A KEGG organism pathway
Organism: Saccharomycodes ludwigii (Eukaryotes > Fungi > Ascomycetes > Saccharomycetes)
Genes are placed on KEGG's reference pathway by orthology. The organism may not use every step.

[Reactions]
D-Glucuronate <=> L-Gulonate. L-Gulonate + NADP+ <=> D-Glucuronate + NADPH + H+ (R01481, EC 1.1.1.2). Catalysed by alcohol dehydrogenase (NADP+): SCDLUD_001501, SCDLUD_001753.
myo-Inositol => D-Glucuronate. myo-Inositol + Oxygen <=> D-Glucuronate + H2O (R01184, EC 1.13.99.1). Catalysed by inositol oxygenase: SCDLUD_001521.
D-Glucuronolactone <=> D-Glucarate. D-Glucuronolactone + NAD+ + 2 H2O <=> D-Glucarate + NADH + H+ (R02957, EC 1.2.1.3). Catalysed by aldehyde dehydrogenase (NAD+): SCDLUD_000327, SCDLUD_002003, SCDLUD_002694, SCDLUD_002695, SCDLUD_002696, SCDLUD_003805, SCDLUD_004001, SCDLUD_004956.
2,5-Dioxopentanoate <=> 2-Oxoglutarate. 2,5-Dioxopentanoate + NADP+ + H2O <=> 2-Oxoglutarate + NADPH + H+ (R00264, EC 1.2.1.3). Catalysed by aldehyde dehydrogenase (NAD+): SCDLUD_000327, SCDLUD_002003, SCDLUD_002694, SCDLUD_002695, SCDLUD_002696, SCDLUD_003805, SCDLUD_004001, SCDLUD_004956.
D-Arabinose <=> D-Arabinono-1,4-lactone. D-Arabinose + NAD+ <=> D-Arabinono-1,4-lactone + NADH + H+ (R01574, EC 1.1.1.116, 1.1.1.117). Catalysed by D-arabinose 1-dehydrogenase: SCDLUD_004142; D-arabinose 1-dehydrogenase: SCDLUD_001485.
D-Arabinono-1,4-lactone => Dehydro-D-arabinono-1,4-lactone. D-Arabinono-1,4-lactone + Oxygen <=> Dehydro-D-arabinono-1,4-lactone + Hydrogen peroxide (R02715, EC 1.1.3.37). Catalysed by D-arabinono-1,4-lactone oxidase: SCDLUD_001293.
D-Arabinose <=> D-Arabinono-1,4-lactone. D-Arabinose + NADP+ <=> D-Arabinono-1,4-lactone + NADPH + H+ (R01575, EC 1.1.1.117). Catalysed by D-arabinose 1-dehydrogenase: SCDLUD_001485.

The pathway described above: Ascorbate and aldarate metabolism - Saccharomycodes ludwigii
KEGG pathway slud00053
Class: Metabolism > Carbohydrate metabolism
